Nicotinate and nicotinamide metabolism - Caulobacter flavus
KEGG pathway cfh00760
Organism: Caulobacter flavus (Prokaryotes > Bacteria > Alphaproteobacteria > Caulobacter)
Genes are placed on KEGG's reference pathway by orthology. The organism may not use every step.
Class: Metabolism > Metabolism of cofactors and vitamins

NAD biosynthesis, aspartate => quinolinate => NAD (module M00115, complete in this genome)
(1) L-Aspartate => Iminoaspartate. L-Aspartate + Oxygen <=> Iminoaspartate + Hydrogen peroxide (R00481, EC 1.4.3.16). Catalysed by L-aspartate oxidase: C1707_24520.
(2) Iminoaspartate => Quinolinate. Quinolinate + 2 H2O + Orthophosphate <=> Iminoaspartate + Glycerone phosphate (R04292, EC 2.5.1.72). Catalysed by quinolinate synthase: C1707_24515.
(3) Quinolinate => Nicotinate D-ribonucleotide. Nicotinate D-ribonucleotide + Diphosphate + CO2 <=> Quinolinate + 5-Phospho-alpha-D-ribose 1-diphosphate (R03348, EC 2.4.2.19). Catalysed by nicotinate-nucleotide pyrophosphorylase (carboxylating): nadC (C1707_24530).
(4) Nicotinate D-ribonucleotide <=> Deamino-NAD+. ATP + Nicotinate D-ribonucleotide <=> Diphosphate + Deamino-NAD+ (R03005, EC 2.7.7.1, 2.7.7.18). Catalysed by nicotinate-nucleotide adenylyltransferase: C1707_03775; bifunctional NMN adenylyltransferase/nudix hydrolase: C1707_10200.
(5) Deamino-NAD+ => NAD+. ATP + Deamino-NAD+ + L-Glutamine + H2O <=> AMP + Diphosphate + NAD+ + L-Glutamate (R00257, EC 6.3.5.1). Catalysed by NAD+ synthase (glutamine-hydrolysing): C1707_06515.

Further reactions
Maleamate => Maleic acid. Maleic acid + Ammonia <=> Maleamate + H2O (R03540, EC 3.5.1.107). Catalysed by maleamate amidohydrolase: C1707_14880, C1707_20445.
Maleic acid <=> Fumarate (R01087, EC 5.2.1.1). Catalysed by maleate isomerase: C1707_20515.
Succinate semialdehyde => Succinate. Succinate semialdehyde + NAD+ + H2O <=> Succinate + NADH + H+ (R00713, EC 1.2.1.16). Catalysed by succinate-semialdehyde dehydrogenase / glutarate-semialdehyde dehydrogenase: gabD (C1707_11925).
Succinate semialdehyde => Succinate. Succinate semialdehyde + NADP+ + H2O <=> Succinate + NADPH + H+ (R00714, EC 1.2.1.16, 1.2.1.79). Catalysed by succinate-semialdehyde dehydrogenase / glutarate-semialdehyde dehydrogenase: gabD.
Nicotinate D-ribonucleotide => Nicotinate D-ribonucleoside. Nicotinate D-ribonucleotide + H2O <=> Nicotinate D-ribonucleoside + Orthophosphate (R03346, EC 3.1.3.5). Catalysed by 5'/3'-nucleotidase: C1707_23250.
Deamino-NAD+ => Nicotinate D-ribonucleotide. Deamino-NAD+ + H2O <=> AMP + Nicotinate D-ribonucleotide (R03004, EC 3.6.1.22, 3.6.1.9). Catalysed by NAD+ diphosphatase: C1707_08945; nucleoside triphosphate diphosphatase: C1707_18430.
NAD+ => Nicotinamide D-ribonucleotide. NAD+ + H2O <=> AMP + Nicotinamide D-ribonucleotide (R00103, EC 3.6.1.22, 3.6.1.9). Catalysed by NAD+ diphosphatase: C1707_08945; nucleoside triphosphate diphosphatase: C1707_18430.
Nicotinamide D-ribonucleotide <=> NAD+. ATP + Nicotinamide D-ribonucleotide <=> Diphosphate + NAD+ (R00137, EC 2.7.7.1, 2.7.7.18). Catalysed by nicotinate-nucleotide adenylyltransferase: C1707_03775; bifunctional NMN adenylyltransferase/nudix hydrolase: C1707_10200.
NAD+ => NADP+. ATP + NAD+ <=> ADP + NADP+ (R00104, EC 2.7.1.23). Catalysed by NAD+ kinase: C1707_14435.
NAD+ => Nicotinamide. NAD+ + Histone N6-acetyl-L-lysine + H2O <=> Nicotinamide + Histone-L-lysine + O-Acetyl-ADP-ribose + H+ (R10633, EC 2.3.1.286). Catalysed by NAD-dependent protein deacetylase/lipoamidase: C1707_08660.
NAD+ => Nicotinamide. NAD+ + Protein N6-acetyl-L-lysine + H2O <=> Nicotinamide + Protein lysine + O-Acetyl-ADP-ribose + H+ (R10634, EC 2.3.1.286). Catalysed by NAD-dependent protein deacetylase/lipoamidase: C1707_08660.
NAD+ <=> NADP+. NADPH + NAD+ + H+ <=> NADP+ + NADH + H+ (R13176, EC 7.1.1.1). Catalysed by proton-translocating NAD(P)+ transhydrogenase subunit alpha: C1707_03285, C1707_03290; proton-translocating NAD(P)+ transhydrogenase subunit beta: C1707_03295.
Nicotinamide D-ribonucleotide <=> Nicotinamide. Nicotinamide D-ribonucleotide + Diphosphate <=> Nicotinamide + 5-Phospho-alpha-D-ribose 1-diphosphate (R01271, EC 2.4.2.12). Catalysed by nicotinamide phosphoribosyltransferase: C1707_10205.
Nicotinamide D-ribonucleotide => Nicotinate D-ribonucleotide. Nicotinamide D-ribonucleotide + H2O <=> Nicotinate D-ribonucleotide + Ammonia (R02322, EC 3.5.1.42). Catalysed by nicotinamide-nucleotide amidase: C1707_14040, C1707_18480.
Nicotinamide D-ribonucleotide => Nicotinamide-beta-riboside. Nicotinamide D-ribonucleotide + H2O <=> Nicotinamide-beta-riboside + Orthophosphate (R02323, EC 3.1.3.5). Catalysed by 5'/3'-nucleotidase: C1707_23250.

Compounds on the reference map, across all species
NAD+; NADP+; Pyruvate; Succinate; L-Aspartate; Glycerone phosphate; Fumarate; Nicotinamide; Propanoate; Succinate semialdehyde; Nicotinate; 4-Aminobutanoate; Nicotinamide D-ribonucleotide; Nicotine; Deamino-NAD+; 2,3-Dimethylmaleate; 6-Hydroxynicotinate; (S)-6-Hydroxynicotine; 2,5-Dihydroxypyridine; Nicotinate D-ribonucleotide; 6-Hydroxypseudooxynicotine; Maleic acid; Maleamate; Methylitaconate; 1-Methylnicotinamide; 2-Methyleneglutarate; (R)-6-Hydroxynicotine; 2,6-Dihydroxypyridine; Nicotinamide-beta-riboside; 2,3,6-Trihydroxypyridine; (2R,3S)-2,3-Dimethylmalate; Quinolinate; 6-Oxo-1,4,5,6-tetrahydronicotinate; Nicotinurate; Iminoaspartate; Nicotinate D-ribonucleoside; N1-Methyl-2-pyridone-5-carboxamide; N1-Methyl-4-pyridone-5-carboxamide; 1-Methylpyrrolinium; 2,6-Dihydroxynicotinate; 2,6-Dihydroxypseudooxynicotine; 4-Methylaminobutyrate; 2,6-Dihydroxy-N-methylmyosmine; Blue pigment; 2-Formylglutarate; (R)-Nicotine; (S)-2-(Hydroxymethyl)glutarate; N-Formylmaleamic acid; 4-Oxo-1-(3-pyridyl)-1-butanone; 3-Succinoylpyridine; 6-Hydroxy-3-succinoylpyridine; Pseudooxynicotine; 3,3'-Bipyridine-2,2',5,5',6,6'-hexol; 5-(N-Methyl-4,5-dihydro-1H-pyrrol-2-yl)pyridin-2-ol; N-Methylmyosmine

Modules complete in this genome
NAD biosynthesis, aspartate => quinolinate => NAD (M00115)

Related pathways
Citrate cycle (TCA cycle); Alanine, aspartate and glutamate metabolism; Tryptophan metabolism; Pyruvate metabolism; C5-Branched dibasic acid metabolism
